Tryptophan metabolism - Aquimarina besae
KEGG pathway abez00380
Organism: Aquimarina besae (Prokaryotes > Bacteria > Bacteroidota > Aquimarina)
The steps and any description are KEGG's general ones. This genome's genes are matched to them by orthology.
Only part of this genome's gene assignments is listed here.
Class: Metabolism > Amino acid metabolism

[Reactions]
3-Hydroxy-L-kynurenine => 3-Hydroxyanthranilate. 3-Hydroxy-L-kynurenine + H2O <=> 3-Hydroxyanthranilate + L-Alanine (R02668, EC 3.7.1.3). Catalysed by kynureninase: kynU (ACE94K_09165).
3-Hydroxyanthranilate => 2-Amino-3-carboxymuconate semialdehyde. 3-Hydroxyanthranilate + Oxygen <=> 2-Amino-3-carboxymuconate semialdehyde (R02665, EC 1.13.11.6). Catalysed by 3-hydroxyanthranilate 3,4-dioxygenase: ACE94K_04220.
3-Hydroxyanthranilate => Cinnavalininate. 2 3-Hydroxyanthranilate + 4 Oxygen <=> Cinnavalininate + 2 Superoxide + 2 Hydrogen peroxide + 2 H+ (R02670, EC 1.11.1.21). Catalysed by catalase-peroxidase: katG (ACE94K_14060).
L-Formylkynurenine => Formylanthranilate. L-Formylkynurenine + H2O <=> Formylanthranilate + L-Alanine (R03936, EC 3.7.1.3). Catalysed by kynureninase: kynU.
L-Kynurenine => Anthranilate. L-Kynurenine + H2O <=> Anthranilate + L-Alanine (R00987, EC 3.7.1.3). Catalysed by kynureninase: kynU.
2-Oxoadipate => Glutaryl-CoA. 2-Oxoadipate + CoA + NAD+ <=> Glutaryl-CoA + CO2 + NADH + H+ (R01933, EC 1.2.1.-). Catalysed by dihydrolipoyl dehydrogenase: lpdA (ACE94K_13385), lpdA (ACE94K_16075).
